# Histidine metabolism - Streptomyces prasinus
KEGG pathway spra00340
Organism: Streptomyces prasinus (Prokaryotes > Bacteria > Actinomycetota > Streptomyces)
Derived from the reference map by orthology, which does not show that the pathway is active here.
Class: Metabolism > Amino acid metabolism

## Histidine biosynthesis, PRPP => histidine (module M00026, complete in this genome)
1) 5-Phospho-alpha-D-ribose 1-diphosphate <=> 1-(5-Phospho-D-ribosyl)-ATP. 1-(5-Phospho-D-ribosyl)-ATP + Diphosphate <=> ATP + 5-Phospho-alpha-D-ribose 1-diphosphate (R01071, EC 2.4.2.17). Catalysed by ATP phosphoribosyltransferase: CP972_06250.
2) 1-(5-Phospho-D-ribosyl)-ATP => Phosphoribosyl-AMP. 1-(5-Phospho-D-ribosyl)-ATP + H2O <=> Phosphoribosyl-AMP + Diphosphate (R04035, EC 3.6.1.31). Catalysed by phosphoribosyl-ATP pyrophosphohydrolase: CP972_06255.
3) Phosphoribosyl-AMP => 5-(5-Phospho-D-ribosylaminoformimino)-1-(5-phosphoribosyl)-imidazole-4-carboxamide. Phosphoribosyl-AMP + H2O <=> 5-(5-Phospho-D-ribosylaminoformimino)-1-(5-phosphoribosyl)-imidazole-4-carboxamide (R04037, EC 3.5.4.19). Catalysed by phosphoribosyl-AMP cyclohydrolase: hisI (CP972_09360).
4) 5-(5-Phospho-D-ribosylaminoformimino)-1-(5-phosphoribosyl)-imidazole-4-carboxamide <=> N-(5'-Phospho-D-1'-ribulosylformimino)-5-amino-1-(5''-phospho-D-ribosyl)-4-imidazolecarboxamide (R04640, EC 5.3.1.16). Catalysed by phosphoribosyl isomerase A: priA (CP972_09385).
5) N-(5'-Phospho-D-1'-ribulosylformimino)-5-amino-1-(5''-phospho-D-ribosyl)-4-imidazolecarboxamide => D-erythro-1-(Imidazol-4-yl)glycerol 3-phosphate. N-(5'-Phospho-D-1'-ribulosylformimino)-5-amino-1-(5''-phospho-D-ribosyl)-4-imidazolecarboxamide + L-Glutamine <=> D-erythro-1-(Imidazol-4-yl)glycerol 3-phosphate + 1-(5'-Phosphoribosyl)-5-amino-4-imidazolecarboxamide + L-Glutamate (R04558, EC 4.3.2.10). Catalysed by imidazole glycerol-phosphate synthase subunit HisF: hisF (CP972_09375); imidazole glycerol-phosphate synthase subunit HisH: hisH (CP972_09390).
6) D-erythro-1-(Imidazol-4-yl)glycerol 3-phosphate => 3-(Imidazol-4-yl)-2-oxopropyl phosphate. D-erythro-1-(Imidazol-4-yl)glycerol 3-phosphate <=> 3-(Imidazol-4-yl)-2-oxopropyl phosphate + H2O (R03457, EC 4.2.1.19). Catalysed by imidazoleglycerol-phosphate dehydratase: hisB (CP972_09395).
7) 3-(Imidazol-4-yl)-2-oxopropyl phosphate <=> L-Histidinol phosphate. L-Histidinol phosphate + 2-Oxoglutarate <=> 3-(Imidazol-4-yl)-2-oxopropyl phosphate + L-Glutamate (R03243, EC 2.6.1.9). Catalysed by histidinol-phosphate aminotransferase: CP972_08410, CP972_09400, hisC (CP972_18350), CP972_04260.
8) L-Histidinol phosphate => L-Histidinol. L-Histidinol phosphate + H2O <=> L-Histidinol + Orthophosphate (R03013, EC 3.1.3.15). Catalysed by histidinol-phosphatase: hisN (CP972_23790).
9) L-Histidinol => L-Histidinal. L-Histidinol + NAD+ <=> L-Histidinal + NADH + H+ (R03012, EC 1.1.1.23). Catalysed by histidinol dehydrogenase: hisD (CP972_09405).
10) L-Histidinal => L-Histidine. L-Histidinal + H2O + NAD+ <=> L-Histidine + NADH + H+ (R01163, EC 1.1.1.23). Catalysed by histidinol dehydrogenase: hisD.

## Ergothioneine biosynthesis, bacteria, histidine => ergothioneine (module M01062, partly present)
1) L-Glutamate + L-Cysteine => gamma-L-Glutamyl-L-cysteine. ATP + L-Glutamate + L-Cysteine <=> ADP + Orthophosphate + gamma-L-Glutamyl-L-cysteine (R00894, EC 6.3.2.2). Catalysed by glutamate---cysteine ligase: egtA (CP972_32055).
2) New starting compound: L-Histidine => Hercynine. L-Histidine + 3 S-Adenosyl-L-methionine + H+ <=> Hercynine + 3 S-Adenosyl-L-homocysteine (R01169, EC 2.1.1.44). Catalysed by L-histidine Nalpha-methyltransferase: egtD (CP972_32040).
3) gamma-L-Glutamyl-L-cysteine + Hercynine => gamma-L-Glutamyl-S-(hercyn-2-yl)-L-cysteine S-oxide. Hercynine + gamma-L-Glutamyl-L-cysteine + Oxygen <=> gamma-L-Glutamyl-S-(hercyn-2-yl)-L-cysteine S-oxide + H2O (R11013, EC 1.14.99.50). Catalysed by gamma-glutamyl hercynylcysteine S-oxide synthase: egtB (CP972_32050).
4) gamma-L-Glutamyl-S-(hercyn-2-yl)-L-cysteine S-oxide => S-(Hercyn-2-yl)-L-cysteine S-oxide. gamma-L-Glutamyl-S-(hercyn-2-yl)-L-cysteine S-oxide + H2O <=> S-(Hercyn-2-yl)-L-cysteine S-oxide + L-Glutamate (R11021, EC 3.5.1.118). Catalysed by gamma-glutamyl hercynylcysteine S-oxide hydrolase: egtC (CP972_32045).
5) S-(Hercyn-2-yl)-L-cysteine S-oxide => Ergothioneine. Reaction R11023. No gene is listed for this step.

## Further reactions
L-Histidine => Urocanate. L-Histidine <=> Urocanate + Ammonia (R01168, EC 4.3.1.3). Catalysed by histidine ammonia-lyase: hutH (CP972_22490).
4-Imidazolone-5-propanoate => N-Formimino-L-glutamate. 4-Imidazolone-5-propanoate + H2O <=> N-Formimino-L-glutamate (R02288, EC 3.5.2.7). Catalysed by imidazolonepropionase: CP972_14690.
Imidazole-4-acetaldehyde => Imidazole-4-acetate. Imidazole-4-acetaldehyde + NAD+ + H2O <=> Imidazole-4-acetate + NADH + H+ (R04065, EC 1.2.1.3). Catalysed by aldehyde dehydrogenase (NAD+): CP972_07640, CP972_19965, CP972_22400, CP972_29110.

## Modules complete in this genome
Histidine biosynthesis, PRPP => histidine (M00026)
